Pathway: D-Amino acid metabolism - Chrysemys picta (western painted turtle)
KEGG pathway cpic00470
Organism: Chrysemys picta (western painted turtle) (Eukaryotes > Animals > Reptiles > Testudines)
Derived from the reference map by orthology, which does not show that the pathway is active here.
Class: Metabolism > Metabolism of other amino acids

Reactions:
- cis-4-Hydroxy-D-proline => 1-Pyrroline-4-hydroxy-2-carboxylate. cis-4-Hydroxy-D-proline + Oxygen <=> 1-Pyrroline-4-hydroxy-2-carboxylate + Hydrogen peroxide (R04221, EC 1.4.3.3). Catalysed by D-amino-acid oxidase: DAO (101943950).
- D-Ornithine => 5-Amino-2-oxopentanoic acid. D-Ornithine + H2O + Oxygen <=> 5-Amino-2-oxopentanoic acid + Ammonia + Hydrogen peroxide (R02457, EC 1.4.3.3). Catalysed by D-amino-acid oxidase: DAO.
- D-Arginine => 5-Guanidino-2-oxopentanoate. D-Arginine + H2O + Oxygen <=> 5-Guanidino-2-oxopentanoate + Ammonia + Hydrogen peroxide (R02923, EC 1.4.3.3). Catalysed by D-amino-acid oxidase: DAO.
- D-Aspartate => Oxaloacetate. D-Aspartate + H2O + Oxygen <=> Oxaloacetate + Ammonia + Hydrogen peroxide (R00359, EC 1.4.3.1). Catalysed by D-aspartate oxidase: DDO (101933580).
- D-Glutamine => D-Glutamate. D-Glutamine + H2O <=> D-Glutamate + Ammonia (R01579, EC 3.5.1.2). Catalysed by glutaminase: GLS (101931160).
- D-Glutamate => 5-Oxo-D-proline. D-Glutamate <=> 5-Oxo-D-proline + H2O (R01583, EC 4.2.1.48). Catalysed by D-glutamate cyclase: DGLUCY (101937326).
- L-Serine <=> D-Serine (R00589, EC 5.1.1.18). Catalysed by serine racemase: SRR (101942835).
- D-Proline => 1-Pyrroline-2-carboxylate. D-Proline + Oxygen <=> 1-Pyrroline-2-carboxylate + Hydrogen peroxide (R02894, EC 1.4.3.3). Catalysed by D-amino-acid oxidase: DAO.
